A KEGG organism pathway
Organism: Bifidobacterium adolescentis ATCC 15703 (Prokaryotes > Bacteria > Actinomycetota > Bifidobacterium)
Derived from the reference map by orthology, which does not show that the pathway is active here.

Reaction sequence 1:
1. Acetyl-CoA <=> Acetyl phosphate. Acetyl-CoA + Orthophosphate <=> CoA + Acetyl phosphate (R00230, EC 2.3.1.8). Catalysed by phosphate acetyltransferase: pta (BAD_0688).
2. Acetyl phosphate <=> Acetate. ATP + Acetate <=> ADP + Acetyl phosphate (R00315, EC 2.7.2.1). Catalysed by acetate kinase: ackA (BAD_0689).

Name of this pathway: Taurine and hypotaurine metabolism - Bifidobacterium adolescentis ATCC 15703
KEGG pathway bad00430
Class: Metabolism > Metabolism of other amino acids

Modules complete in this genome:
- Phosphate acetyltransferase-acetate kinase pathway, acetyl-CoA => acetate (M00579)
